One subsystem of EMBL GEMs Bacillus vietnamensis NBRC 101237, a genome-scale metabolic model of Bacillus vietnamensis NBRC 101237: 9 reactions and 11 genes.
The model file names no subsystems; reactions are grouped by the subsystem or pathway that their identifiers have in BiGG, VMH, KEGG or MetaCyc, so a group may be only a fragment of its pathway.

1. 2-dehydro-3-deoxy-phosphogluconate aldolase, EC 4.1.2.55
   2-Dehydro-3-deoxy-D-gluconate 6-phosphate => Glyceraldehyde 3-phosphate + Pyruvate  (cytosol)
   Genes: WP_061808795.1

2. Transaldolase, EC 2.2.1.2
   Glyceraldehyde 3-phosphate + Sedoheptulose 7-phosphate <=> D-Erythrose 4-phosphate + D-Fructose 6-phosphate  (cytosol)
   Genes: fsa [WP_034765115_1]

3. Transketolase, EC 2.2.1.1
   D-Erythrose 4-phosphate + D-Xylulose 5-phosphate <=> D-Fructose 6-phosphate + Glyceraldehyde 3-phosphate  (cytosol)
   Genes: WP_061811333.1 or (WP_061808968.1 and WP_061808969.1)

4. Transketolase, EC 2.2.1.1
   Alpha-D-Ribose 5-phosphate + D-Xylulose 5-phosphate <=> Glyceraldehyde 3-phosphate + Sedoheptulose 7-phosphate  (cytosol)
   Genes: WP_061811333.1 or (WP_061808968.1 and WP_061808969.1)

5. Glucose 6-phosphate dehydrogenase, EC 1.1.1.49
   D-Glucose 6-phosphate + NADP+ <=> 6-phospho-D-glucono-1,5-lactone + H+ + NADPH  (cytosol)
   Genes: WP_034758133.1

6. Glucose 6 phosphate isomerase, EC 5.3.1.9
   D-Glucose 6-phosphate <=> Beta D glucose 6 phosphate  (cytosol)
   Genes: WP_061811366.1

7. Phosphogluconate dehydrogenase, EC 1.1.1.44
   6-Phospho-D-gluconate + NADP+ => CO2 + NADPH + D-Ribulose 5-phosphate  (cytosol)
   Genes: WP_061809695.1

8. Ribulose 5-phosphate 3-epimerase, EC 5.1.3.1
   D-Ribulose 5-phosphate <=> D-Xylulose 5-phosphate  (cytosol)
   Genes: WP_061809812.1

9. Ribose-5-phosphate isomerase, EC 5.3.1.6
   Alpha-D-Ribose 5-phosphate <=> D-Ribulose 5-phosphate  (cytosol)
   Genes: rpiB [WP_034765248_1] or WP_051758296.1

Subsystem: Pentose phosphate pathway